Protoheme biosynthesis in Corynebacterium pseudotuberculosis C231

Class: Porphyrin-containing compound metabolism. Proteins placed by automatic annotation (unreviewed entries).

Member: coproporphyrinogen III oxidase (coproporphyrin-forming) (EC 1.3.3.15). Genes: CPC231_01430 (D9QE54)
  coproporphyrinogen III + 3 O2 = coproporphyrin III + 3 H2O2 [RHEA:43436]
Member: coproporphyrin ferrochelatase (EC 4.99.1.9). Genes: cpfC (CPC231_05425, D9QAH0)
  Fe-coproporphyrin III + 2 H(+) = coproporphyrin III + Fe(2+) [RHEA:49572]
